Organism: Polaribacter gangjinensis. Proteins placed by automatic annotation (unreviewed entries).

Sub-pathway: 7,8-dihydroneopterin triphosphate from GTP
Step 1 of 1: GTP cyclohydrolase I (EC 3.5.4.16). Genes: folE (BTO13_02865, A0A2S7W9F7), folE (BTO13_06325, A0A2S7WB72)
  GTP + H2O = 7,8-dihydroneopterin 3'-triphosphate + formate + H(+) [RHEA:17473]

Pathway: 7,8-dihydroneopterin triphosphate biosynthesis (cofactor biosynthesis) in Polaribacter gangjinensis.
